EMBL GEMs Methylophaga aminisulfidivorans MP: Glycine and Serine Metabolism
Organism: Methylophaga aminisulfidivorans MP
8 reactions and 9 genes.
The model file names no subsystems; reactions are grouped by the subsystem or pathway that their identifiers have in BiGG, VMH, KEGG or MetaCyc, so a group may be only a fragment of its pathway.

reaction | equation | compartment | EC | gene rule | PMID
DSERDHr: D-serine dehydrogenase | NADP+ + D-Serine <=> 2-Aminomalonate semialdehyde + H+ + NADPH | cytosol | - | QQL60_RS00905 | -
LSERDHr: L-serine dehydrogenase | NADP+ + L-Serine <=> 2-Aminomalonate semialdehyde + H+ + NADPH | cytosol | 1.1.1.276 | WP_007145322.1 or QQL60_RS00905 | -
PGCD: Phosphoglycerate dehydrogenase | 3-Phospho-D-glycerate + NAD+ => 3-Phosphohydroxypyruvate + H+ + NADH | cytosol | 1.1.1.95 | WP_007146137.1 | -
PSERT: Phosphoserine transaminase | 3-Phosphohydroxypyruvate + L-Glutamate => 2-Oxoglutarate + O-Phospho-L-serine | cytosol | 2.6.1.52 | WP_040576199.1 | -
PSP_L: Phosphoserine phosphatase (L-serine) | H2O + O-Phospho-L-serine => Phosphate + L-Serine | cytosol | 3.1.3.3 | WP_007143936.1 or WP_007144739.1 | -
GHMT2r: Glycine hydroxymethyltransferase, reversible | L-Serine + 5,6,7,8-Tetrahydrofolate <=> Glycine + H2O + 5,10-Methylenetetrahydrofolate | cytosol | 2.1.2.1 | glyA | -
GLYAT: Glycine C-acetyltransferase | Acetyl-CoA + Glycine <=> L-2-Amino-3-oxobutanoate + CoA | cytosol | 2.3.1.37 | WP_007146766.1 | -
SERD_L: L-serine deaminase | L-Serine => Ammonium + Pyruvate | cytosol | 4.3.1.19 | WP_007146669.1 | -

Genes: QQL60_RS00905, glyA, WP_007146766.1, WP_007145322.1, WP_007146137.1, WP_040576199.1, WP_007143936.1, WP_007144739.1, WP_007146669.1